Secondary metabolism

Organism: Oryza nivara
Source: Plant Reactome R-ONI-2744344; GO: secondary metabolite biosynthetic process (GO:0044550)

Inferred computationally, by protein orthology, from the curated rice pathway; names of forms and residue numbers follow that pathway's proteins.

Parent pathway: Metabolism and regulation
Contains the pathways:
- 13-LOX and 13-HPL pathway
- Anthocyanin biosynthesis (delphinidin 3-O-glucoside)
- Anthocyanin biosynthesis (pelargonidin 3-O-glucoside, cyanidin 3-O-glucoside)
- Carotenoid biosynthesis
- Divinyl ether biosynthesis II (13-LOX)
- Ent-kaurene biosynthesis
- Flavonoid biosynthesis
- Galactosylcyclitol biosynthesis
- Geranylgeranyldiphosphate biosynthesis II (plastidic)
- Hydroxycinnamic acid serotonin amides biosynthesis
- Kievitone biosynthesis
- Lactucaxanthin biosynthesis
- Leucodelphinidin biosynthesis
- Leucopelargonidin and leucocyanidin biosynthesis
- Linear furanocoumarin biosynthesis
- Lycopene catabolism
- Maackiain biosynthesis
- Medicarpin biosynthesis
- Mevalonate pathway
- Momilactone biosynthesis
- Monoterpene biosynthesis
- Myo-inositol biosynthesis
- Oleoresin monoterpene volatiles biosynthesis
- Oryzalexin S biosynthesis
- Oryzalide A biosynthesis
- Phaseic acid biosynthesis
- Phenylpropanoid biosynthesis, initial reactions
- Phenylpropanoid biosynthesis
- Phytic acid biosynthesis
- Phytocassane biosynthesis
- Phytyl-PP biosynthesis
- Pinobanksin biosynthesis
- Polyisoprenoid biosynthesis
- Salicylate biosynthesis
- Secologanin and strictosidine biosynthesis
- Sterol biosynthesis
- Suberin biosynthesis
- Tricin biosynthesis
- UDP-N-acetylgalactosamine biosynthesis
- Wighteone and luteone biosynthesis

Members (sub-pathways included) (125): ONIVA01G00190, ONIVA01G00400, ONIVA01G00410, ONIVA01G00520, ONIVA01G00690, ONIVA01G08220, ONIVA01G09360, ONIVA01G10500, ONIVA01G17410, ONIVA01G27370, ONIVA01G29900, ONIVA01G30210, ONIVA01G31860, ONIVA01G33000, ONIVA01G34500, ONIVA01G36730, ONIVA02G06280, ONIVA02G08220, ONIVA02G08480, ONIVA02G08840, ONIVA02G14400, ONIVA02G20630, ONIVA02G23180, ONIVA02G23410, ONIVA02G23420, ONIVA02G23500, ONIVA02G24950, ONIVA02G26220, ONIVA02G26710, ONIVA02G27060, ONIVA02G27090, ONIVA02G27120, ONIVA02G31670, ONIVA02G32100, ONIVA02G32800, ONIVA02G33080, ONIVA02G39200, ONIVA02G40270, ONIVA03G01130, ONIVA03G02460, ONIVA03G03760, ONIVA03G05820, ONIVA03G06440, ONIVA03G12710, ONIVA03G20740, ONIVA03G34120, ONIVA03G35830, ONIVA03G39410, ONIVA03G40660, ONIVA04G00050, ONIVA04G02320, ONIVA04G12340, ONIVA04G12480, ONIVA04G16010, ONIVA04G17220, ONIVA04G21770, ONIVA04G27000, ONIVA05G12040, ONIVA05G17130, ONIVA05G17270, ONIVA05G18200, ONIVA05G22030, ONIVA05G30200, ONIVA06G04710, ONIVA06G05770, ONIVA06G06520, ONIVA06G12080, ONIVA06G12090, ONIVA06G31150, ONIVA06G31320, ONIVA07G05150, ONIVA07G10100, ONIVA07G15570, ONIVA07G16000, ONIVA07G16010, ONIVA07G16110, ONIVA07G17380, ONIVA07G20400, ONIVA07G20540, ONIVA08G01860, ONIVA08G01960, ONIVA08G03390, ONIVA08G04430, ONIVA08G08240, ONIVA08G14170, ONIVA08G14210, ONIVA08G17490, ONIVA08G17750, ONIVA08G17800, ONIVA08G22540, ONIVA08G22570, ONIVA08G22870, ONIVA08G25470, ONIVA09G02460, ONIVA09G06440, ONIVA09G06770, ONIVA09G07330, ONIVA09G08040, ONIVA09G08130, ONIVA09G09020, ONIVA09G10110, ONIVA09G11570, ONIVA09G11770, ONIVA09G11790, ONIVA09G13420, ONIVA09G15560, ONIVA09G17680, ONIVA09G17840, ONIVA10G00420, ONIVA10G05010, ONIVA10G05590, ONIVA10G06480, ONIVA10G07900, ONIVA10G08770, ONIVA10G19870, ONIVA10G22110, ONIVA11G15050, ONIVA12G01790, ONIVA12G04450, ONIVA12G07800, ONIVA12G14090, ONIVA12G14420, ONIVA12G17680, ONIVA12G18920, rps7